EMBL GEMs Niastella koreensis GR20 10: genome-scale metabolic model of Niastella koreensis GR20 10
Built automatically with CarveMe from the RefSeq genome (Machado et al. 2018, PMID 30192979).

The model has 1797 reactions, 1269 metabolites and 879 genes. Metabolites by compartment: cytosol 884, periplasm 209, extracellular space 176.
The model file names no subsystems; reactions are grouped by the subsystem or pathway that their identifiers have in BiGG, VMH, KEGG or MetaCyc, so a group may be only a fragment of its pathway.

Subsystems (reactions, genes):
- Exchange and demand reactions: 176, 0
- Glycerophospholipid metabolism: 123, 23
- Cofactor and Prosthetic Group Biosynthesis: 114, 106
- Transport, Inner Membrane: 113, 51
- Alternate Carbon Metabolism: 113, 105
- Cell Envelope Biosynthesis: 105, 48
- Nucleotide Salvage Pathway: 92, 66
- Transport, Outer Membrane Porin: 85, 5
- Lipopolysaccharide Biosynthesis / Recycling: 73, 31
- Transport: 60, 36
- Membrane Lipid Metabolism: 53, 17
- Transport, extracellular: 47, 29
- Arginine and proline metabolism: 26, 22
- Murein Recycling: 25, 15
- Glycolysis / Gluconeogenesis: 25, 35
- Inorganic Ion Transport and Metabolism: 25, 18
- Transport, Outer Membrane: 22, 8
- Purine and Pyrimidine Biosynthesis: 22, 23
- Reactions with no subsystem: 21, 17
- Methionine Metabolism: 19, 18
- Tyrosine, Tryptophan, and Phenylalanine Metabolism: 19, 22
- Valine, leucine, and isoleucine metabolism: 18, 17
- Oxidative Phosphorylation: 18, 29
- Lysine metabolism: 16, 8
- Cysteine Metabolism: 14, 17
- Histidine metabolism: 14, 13
- Amino acids and related molecules: 13, 9
- Nitrogen metabolism: 12, 11
- Threonine and Lysine Metabolism: 12, 16
- Folate Metabolism: 11, 9
- Membrane Metabolism: 11, 2
- Pentose phosphate pathway: 11, 16
- PHAs Metabolism: 10, 1
- Citric Acid Cycle: 10, 14
- Alanine and Aspartate Metabolism: 10, 14
- Vitamins and Cofactor Biosynthesis: 10, 9
- Murein Biosynthesis: 10, 7
- Pyruvate metabolism: 9, 10
- Glycine and Serine Metabolism: 9, 12
- 4 hydroxyphenylacetate catabolism: 7, 6
- Aromatic Compounds Degradation, B Ketoadipate pathway: 7, 3
- NAD Metabolism: 7, 5
- Lipids: 6, 4
- Fatty acid activation: 6, 2
- Central Metabolism: 6, 12
- Xylan Metabolism: 6, 5
- Glutamate metabolism: 6, 7
- Methylglyoxal Metabolism: 5, 10
- Energy Metabolism: 5, 2
- Fatty Acid Metabolism: 5, 3
- Valine, leucine and isoleucine degradation: 5, 3
- Carbohydrates and related molecules: 5, 4
- Glucan Metabolism: 5, 4
- Anaplerotic Reactions: 5, 7
- Aromatic Compound degradation: 4, 4
- Nucleotides and nucleic acids: 4, 6
- Lysine biosynthesis: 4, 3
- TCA cycle: 4, 4
- Amino Acid Metabolism: 4, 3
- Putative Transporters: 4, 0
- Galactose metabolism: 4, 2
- Glycine, serine, alanine, and threonine metabolism: 4, 4
- Aromatic Acid Breakdown: 3, 2
- Fatty Acid Degradation: 3, 3
- Riboflavin metabolism: 3, 4
- Propanoate metabolism: 3, 5
- Nucleotide Metabolism: 3, 4
- Starch and sucrose metabolism: 3, 4
- Folate biosynthesis: 3, 4
- Terpenoid backbone biosynthesis: 3, 2
- Fructose and mannose metabolism: 3, 4
- Mannan Metabolism: 3, 1
- Butanoate metabolism: 2, 4
- Nucleotides: 2, 4
- Glycerolipid metabolism: 2, 4
- Cellulose Metabolism: 2, 2
- cyanophycin metabolism: 2, 2
- Membrane bioenergetics: 2, 1
- Purine metabolism: 2, 2
- Polyprenyl Metabolism: 2, 1
- Respiratory chain: 2, 3
- Glutathione metabolism: 2, 2
- Tyrosine metabolism: 2, 2
- Laminarine Metabolism: 2, 3
- Biomass and maintenance functions: 2, 3
- Gluconeogenesis: 2, 2
- Respiration: 2, 2
- Pentose and glucuronate interconversions: 2, 2
- Benzoate degradation: 1, 1
- Carbohydrate Metabolism: 1, 1
- Pyruvate Met: 1, 1
- Thiamine metabolism: 1, 0
- IMP Biosynthesis: 1, 2
- Phenylalanine, tyrosine and tryptophan biosynthesis: 1, 2
- Sulfur metabolism: 1, 1
- Urea cycle/amino group metabolism: 1, 1
- Transport, ABC system: 1, 0
- Alternate Carbon and Nitrogen source, Amines and Polyamines Metabolism: 1, 1
- Pyrimidine metabolism: 1, 1
- UTP/CTP de novo Synthesis: 1, 1
- Pyrimidine catabolism: 1, 1
- Methane metabolism: 1, 2
- Glycolysis: 1, 2
- Glycine, serine and threonine metabolism: 1, 0
- One carbon pool by folate: 1, 2
- Glyoxylate Metabolism: 1, 0
- Calvin cycle/Pentose phosphate pathway: 1, 1
- Other Amino Acid Metabolism: 1, 1
- Citrate cycle (TCA cycle): 1, 1
- Inositol phosphate metabolism: 1, 1
- 1 2 Propanediol Catabolism: 1, 1
- Inositol Metabolism: 1, 1
- Other: 1, 0
- Nitrite metabolism: 1, 1
- Arabinogalactan biosynthesis: 1, 1
- Redox Metabolism: 1, 1
- Starch metabolism: 1, 1
- Vitamin B6 metabolism: 1, 1
- Pyridoxine Metabolism: 1, 1
- Raffinose Metabolism: 1, 1
- Alternate Carbon source: 1, 1
- Secondary transporters: 1, 0
- Glycogen and sucrose metabolism: 1, 1
- Phosphate and sulfur: 1, 2
- Lipopolysaccharide biosynthesis: 1, 1
- Cofactor and Prosthetic Group Metabolism: 1, 6
- Tryptophan metabolism: 1, 3
- Aminosugar metabolism: 1, 1
- UREA CYCLE: 1, 3

Biomass reaction Biomass reaction: 0.000215957 10-Formyltetrahydrofolate + 0.497466 L-Alanine + 0.000215957 S-Adenosyl-L-methionine + 0.286451 L-Arginine + 0.233442 L-Asparagine + 0.233442 L-Aspartate + 52.4155 ATP + 0.00504062 Calcium + 0.00504062 Chloride + 0.000557809 Coenzyme A + 9.68419e-05 Co2+ + 0.129292 CTP + 0.000686609 Cu2+ + 0.0886878 L-Cysteine + 0.0253397 DATP + 0.0261638 DCTP + 0.0261638 DGTP + 0.0253397 DTTP + 0.000215957 Flavin adenine dinucleotide oxidized + 0.00650293 Fe2+ + 0.00756142 Fe3+ + 0.254849 L-Glutamine + 0.254849 L-Glutamate + 0.59329 Glycine + 0.208303 GTP + 47.0666 H2O + 0.0917461 L-Histidine + 0.281354 L-Isoleucine + 0.189029 Potassium + 0.436303 L-Leucine + 0.332324 L-Lysine + 0.148832 L-Methionine + 0.00840103 Magnesium + 0.000215957 5,10-Methylenetetrahydrofolate + 0.000669178 Mn2+ + 9.68419e-05 Menaquinol 8 + 0.00177318 Nicotinamide adenine dinucleotide + 0.000432883 Nicotinamide adenine dinucleotide phosphate + 0.179414 L-Phenylalanine + 0.214074 L-Proline + 0.000215957 Pyridoxal 5'-phosphate + 0.000215957 Riboflavin + 0.208977 L-Serine + 0.004201 Sulfate + 0.000215957 5,6,7,8-Tetrahydrofolate + 0.000215957 Thiamine diphosphate + 0.245675 L-Threonine + 0.0550478 L-Tryptophan + 0.133541 L-Tyrosine + 0.0968419 Undecaprenyl-diphospho-N-acetylmuramoyl-(N-acetylglucosamine)-L-ala-D-glu-meso-2,6-diaminopimeloyl-D-ala-D-ala + 0.139553 UTP + 0.409798 L-Valine + 0.000330231 Zinc => 52.2462 ADP + 52.2462 H+ + 52.242 Phosphate + 0.749462 Diphosphate